MapMan bin: Cell cycle > mitosis and meiosis > meiotic recombination > DNA strand exchange > DMC1-recruitment protein (BRCA2)
Species: Arabidopsis thaliana
Database: MapMan bin assignment (Mercator4 X4, Ensembl Plants 39)
Identifier: 13.3.6.4.2
Parent bin: Cell cycle > mitosis and meiosis > meiotic recombination > DNA strand exchange

Genes assigned to this bin (2):
- BRCA2(IV) (BREAST CANCER 2 like 2A)
- BRCA2B (BRCA2-like B)
